Acetoin degradation in Acidianus sulfidivorans JP7

Class: Ketone degradation. Proteins placed by automatic annotation (unreviewed entries).

Other members. Genes: DFR86_02050 (A0A2U9IKB0)
